Protein glycosylation in Thermobifida cellulosilytica TB100

Class: Protein modification. Proteins placed by automatic annotation (unreviewed entries).

Other members. Genes: AC529_05910 (A0A147KK30)
